Organism: Vagococcus bubulae. Proteins placed by automatic annotation (unreviewed entries).

Member: dTDP-4-dehydrorhamnose 3,5-epimerase (EC 5.1.3.13). Genes: CBF36_07135 (A0A429ZIX8)
  dTDP-4-dehydro-6-deoxy-alpha-D-glucose = dTDP-4-dehydro-beta-L-rhamnose [RHEA:16969]
Other members. Genes: CBF36_07145 (A0A429ZIS4)

Pathway: dTDP-L-rhamnose biosynthesis (carbohydrate biosynthesis) in Vagococcus bubulae.
